Peptidyl-diphthamide biosynthesis in Hirsutella minnesotensis 3608

Class: Protein modification. Proteins placed by automatic annotation (unreviewed entries).

Other members. Genes: HIM_06934 (A0A0F7ZIC3), HIM_05296 (A0A0F7ZPE7)
